FAD biosynthesis in Ottowia oryzae

Class: Cofactor biosynthesis. Proteins placed by automatic annotation (unreviewed entries).

Sub-pathway: FAD from FMN
Step 1 of 1: FAD synthase (EC 2.7.7.2); riboflavin kinase (EC 2.7.1.26). Genes: C6570_13860 (A0A2S0MH41)
  FMN + ATP + H(+) = FAD + diphosphate [RHEA:17237]
  riboflavin + ATP = FMN + ADP + H(+) [RHEA:14357]
